Protein modification > phosphorylation > CMGC protein kinase superfamily > CDK protein kinase families > protein kinase (CDKF/CDK20)
Solanum lycopersicum, MapMan bin assignment (MapMan store resource 539)

Identifier: 18.4.3.1.6
Parent bin: Protein modification > phosphorylation > CMGC protein kinase superfamily > CDK protein kinase families

Genes assigned to this bin (1):
- LOC101252849 (cyclin-dependent kinase F-1)
